Lipoic acid metabolism - Lacticaseibacillus parahuelsenbergensis
KEGG pathway lpah00785
Organism: Lacticaseibacillus parahuelsenbergensis (Prokaryotes > Bacteria > Bacilli > Lacticaseibacillus)
Derived from the reference map by orthology, which does not show that the pathway is active here.
Only part of this genome's gene assignments is listed here.
Class: Metabolism > Metabolism of cofactors and vitamins

Reactions:
  Pyruvate + Thiamin diphosphate => 2-(alpha-Hydroxyethyl)thiamine diphosphate. Pyruvate + Thiamin diphosphate <=> 2-(alpha-Hydroxyethyl)thiamine diphosphate + CO2 (R00014, EC 1.2.4.1). Catalysed by pyruvate dehydrogenase E1 component subunit alpha: pdhA (LACPH_001215).
  2-(alpha-Hydroxyethyl)thiamine diphosphate + Enzyme N6-(lipoyl)lysine <=> [Dihydrolipoyllysine-residue acetyltransferase] S-acetyldihydrolipoyllysine + Thiamin diphosphate (R03270, EC 1.2.4.1). Catalysed by pyruvate dehydrogenase E1 component subunit alpha: pdhA.
  Enzyme N6-(dihydrolipoyl)lysine <=> Enzyme N6-(lipoyl)lysine. Enzyme N6-(dihydrolipoyl)lysine + NAD+ <=> Enzyme N6-(lipoyl)lysine + NADH + H+ (R07618, EC 1.8.1.4). Catalysed by dihydrolipoyl dehydrogenase: lpdA (LACPH_001218).
  Dihydrolipoylprotein <=> Lipoylprotein. Dihydrolipoylprotein + NAD+ <=> Lipoylprotein + NADH + H+ (R03815, EC 1.8.1.4). Catalysed by dihydrolipoyl dehydrogenase: lpdA.
  (R)-Lipoate => Lipoyl-AMP. ATP + (R)-Lipoate <=> Diphosphate + Lipoyl-AMP (R07770, EC 6.3.1.20). Catalysed by lipoate---protein ligase: LACPH_001368.
  Octanoic acid => [Lipoyl-carrier protein E2]-N6-octanoyl-L-lysine. ATP + Octanoic acid + Lipoyl-carrier protein E2 <=> [Lipoyl-carrier protein E2]-N6-octanoyl-L-lysine + AMP + Diphosphate (R12429, EC 6.3.1.20). Catalysed by lipoate---protein ligase: LACPH_001368.
  (R)-Lipoate => Lipoylprotein. ATP + (R)-Lipoate + Glycine cleavage system H <=> Lipoylprotein + AMP + Diphosphate (R12433, EC 6.3.1.20). Catalysed by lipoate---protein ligase: LACPH_001368.
  Dihydrolipoate => Dihydrolipoyl-AMP. ATP + Dihydrolipoate <=> Dihydrolipoyl-AMP + Diphosphate (R12434). Catalysed by lipoate---protein ligase: LACPH_001368.
  (R)-Lipoate => Enzyme N6-(lipoyl)lysine. ATP + (R)-Lipoate + Lipoyl-carrier protein E2 <=> Enzyme N6-(lipoyl)lysine + AMP + Diphosphate (R12449, EC 6.3.1.20). Catalysed by lipoate---protein ligase: LACPH_001368.
